Biotin biosynthesis in Xenorhabdus eapokensis

Class: Cofactor biosynthesis. Proteins placed by automatic annotation (unreviewed entries).

Sub-pathway: 7,8-diaminononanoate from 8-amino-7-oxononanoate (SAM route)
Step 1 of 1: adenosylmethionine--8-amino-7-oxononanoate transaminase (EC 2.6.1.62). Genes: bioA (Xedl_00437, A0A1Q5TXA9)
  (8S)-8-amino-7-oxononanoate + S-adenosyl-L-methionine = S-adenosyl-4-methylsulfanyl-2-oxobutanoate + (7R,8S)-7,8-diammoniononanoate [RHEA:16861]

Sub-pathway: biotin from 7,8-diaminononanoate
Step 1 of 2: dethiobiotin synthase (EC 6.3.3.3). Genes: bioD (Xedl_01902, A0A1Q5TSW2), bioD (Xedl_00441, A0A1Q5TXC0)
  (7R,8S)-7,8-diammoniononanoate + CO2 + ATP = (4R,5S)-dethiobiotin + ADP + phosphate + 3 H(+) [RHEA:15805]
Step 2 of 2: biotin synthase (EC 2.8.1.6). Genes: bioB (Xedl_00438, A0A1Q5TXA1)
  (4R,5S)-dethiobiotin + (sulfur carrier)-SH + 2 reduced [2Fe-2S]-[ferredoxin] + 2 S-adenosyl-L-methionine = (sulfur carrier)-H + biotin + 2 5'-deoxyadenosine + 2 L-methionine + 2 oxidized [2Fe-2S]-[ferredoxin] [RHEA:22060]

Not placed at a step:
Member: enoyl-[acyl-carrier-protein] reductase (NADH) (EC 1.3.1.9). Genes: Xedl_00299 (A0A1Q5TZZ8)
  a 2,3-saturated acyl-[ACP] + NAD(+) = a (2E)-enoyl-[ACP] + NADH + H(+) [RHEA:10240]
Member: malonyl-[acyl-carrier protein] O-methyltransferase (EC 2.1.1.197). Genes: bioC (Xedl_00440, A0A1Q5TXB1)
  malonyl-[ACP] + S-adenosyl-L-methionine = malonyl-[ACP] methyl ester + S-adenosyl-L-homocysteine [RHEA:17105]
Member: 8-amino-7-oxononanoate synthase (EC 2.3.1.47). Genes: bioF (Xedl_00439, A0A1Q5TX96)
  6-carboxyhexanoyl-[ACP] + L-alanine + H(+) = (8S)-8-amino-7-oxononanoate + holo-[ACP] + CO2 [RHEA:42288]
Member: pimeloyl-[acyl-carrier protein] methyl ester esterase (EC 3.1.1.85). Genes: bioH (Xedl_01600, A0A1Q5TTU2)
  6-carboxyhexanoyl-[ACP] methyl ester + H2O = 6-carboxyhexanoyl-[ACP] + methanol + H(+) [RHEA:42700]
